A KEGG organism pathway
Organism: Calonectris borealis (Cory's shearwater) (Eukaryotes > Animals > Birds > other Neoaves)
Derived from the reference map by orthology, which does not show that the pathway is active here.
Only part of this genome's gene assignments is listed here.

Reaction sequence 1 (genes listed for only part of it)
1. Dolichyl phosphate D-mannose + [Protein]-L-serine => (Man)1 (Ser/Thr)1. Dolichyl phosphate D-mannose + [Protein]-L-serine <=> Dolichyl phosphate + G13027 (R07620, EC 2.4.1.109). Catalysed by dolichyl-phosphate-mannose-protein mannosyltransferase: POMT2 (142082832), POMT1 (142091382).
2. (Man)1 (Ser/Thr)1 => (GlcNAc)1 (Man)1 (Ser/Thr)1. UDP-N-acetyl-D-glucosamine + G13027 <=> UDP + G13087 (R11407, EC 2.4.1.312). Catalysed by protein O-mannose beta-1,4-N-acetylglucosaminyltransferase: POMGNT2 (142079322).
3. (GlcNAc)1 (Man)1 (Ser/Thr)1 => O-mannose core M3. G13087 + UDP-N-acetyl-D-galactosamine <=> O-mannose core M3 + UDP (R12292, EC 2.4.1.313). Catalysed by beta-1,3-N-acetylgalactosaminyltransferase 2: B3GALNT2 (142080672).
4. O-mannose core M3 => Phospho-core M3. O-mannose core M3 + ATP <=> Phospho-core M3 + ADP (R12293, EC 2.7.1.183). Catalysed by glycoprotein-mannosyl O6-kinase: POMK (142082101).
5. New starting compound: CTP + D-Ribitol 5-phosphate => CDP-ribitol. CTP + D-Ribitol 5-phosphate <=> Diphosphate + CDP-ribitol (R02921, EC 2.7.7.40). Catalysed by D-ribitol-5-phosphate cytidylyltransferase: CRPPA (142079437).
6. CDP-ribitol + Phospho-core M3 => (GalNAc)1 (GlcNAc)1 (Man)1 (Rib-ol)1 (P)2 (Ser/Thr)1. Phospho-core M3 + CDP-ribitol <=> G13093 + CMP (R12294, EC 2.7.8.-). Catalysed by fukutin: FKTN (142075778).
7. (GalNAc)1 (GlcNAc)1 (Man)1 (Rib-ol)1 (P)2 (Ser/Thr)1 => (GalNAc)1 (GlcNAc)1 (Man)1 (Rib-ol)2 (P)3 (Ser/Thr)1. G13093 + CDP-ribitol <=> G13094 + CMP (R12295, EC 2.7.8.-). Catalysed by fukutin-related protein: FKRP (142074064).
8. (GalNAc)1 (GlcNAc)1 (Man)1 (Rib-ol)2 (P)3 (Ser/Thr)1 => (GalNAc)1 (GlcNAc)1 (Man)1 (Rib-ol)2 (Xyl)1 (P)3 (Ser/Thr)1. UDP-D-xylose + G13094 <=> UDP + G13095 (R12244, EC 2.4.2.61). Catalysed by alpha-dystroglycan beta1,4-xylosyltransferase: RXYLT1 (142081728).
9. (GalNAc)1 (GlcNAc)1 (Man)1 (Rib-ol)2 (Xyl)1 (P)3 (Ser/Thr)1 => (GalNAc)1 (GlcA)1 (GlcNAc)1 (Man)1 (Rib-ol)2 (Xyl)1 (P)3 (Ser/Thr)1. Reaction R12296.
10. (GalNAc)1 (GlcA)1 (GlcNAc)1 (Man)1 (Rib-ol)2 (Xyl)1 (P)3 (Ser/Thr)1 => (GalNAc)1 (GlcA)1 (GlcNAc)1 (Man)1 (Rib-ol)2 (Xyl)2 (P)3 (Ser/Thr)1. G13096 + UDP-D-xylose <=> G13097 + UDP (R12297, EC 2.4.2.-). Catalysed by glycosyltransferase-like protein LARGE: LARGE2 (142083091), LARGE1 (142085010).
11. (GalNAc)1 (GlcA)1 (GlcNAc)1 (Man)1 (Rib-ol)2 (Xyl)2 (P)3 (Ser/Thr)1 => (GalNAc)1 (GlcA)2 (GlcNAc)1 (Man)1 (Rib-ol)2 (Xyl)2 (P)3 (Ser/Thr)1. G13097 + UDP-D-glucuronate <=> G13098 + UDP (R12298, EC 2.4.1.-). Catalysed by glycosyltransferase-like protein LARGE: LARGE2, LARGE1.

Further reactions
  (Man)1 (Ser/Thr)1 => (GlcNAc)1 (Man)1 (Ser/Thr)1. UDP-N-acetyl-D-glucosamine + G13027 <=> UDP + G13026 (R07619, EC 2.4.1.-). Catalysed by beta-1,2-N-acetylglucosaminyltransferase: POMGNT1 (142084828).
  (GlcNAc)1 (Man)1 (Ser/Thr)1 => (GlcNAc)2 (Man)1 (Ser/Thr)1. UDP-N-acetyl-D-glucosamine + G13026 <=> UDP + G13028 (R07621, EC 2.4.1.-). Catalysed by mannosyl alpha-1,6-glycoprotein beta-1,6-N-acetyl-glucosaminyltransferase, isozyme B: MGAT5B (142091178).

Other genes on the map
  142091366: galactosylgalactosylxylosylprotein 3-beta-glucuronosyltransferase 1-like [K00735; EC 2.4.1.135]
  B3GAT1 (142092691): (RefSeq) galactosylgalactosylxylosylprotein 3-beta-glucuronosyltransferase 1 isoform X1 [K00735; EC 2.4.1.135]
  ST3GAL3 (142084869): (RefSeq) CMP-N-acetylneuraminate-beta-1,4-galactoside alpha-2,3-sialyltransferase isoform X1 [K00781; EC 2.4.3.6]
  FUT9 (142081346): (RefSeq) 4-galactosyl-N-acetylglucosaminide 3-alpha-L-fucosyltransferase 9 [K03663; EC 2.4.1.152]
  B4GALT1 (142075610): (RefSeq) beta-1,4-galactosyltransferase 1 isoform X1 [K07966; EC 2.4.1.22, 2.4.1.90, 2.4.1.38, 2.4.1.-]
  B4GALT2 (142084863): (RefSeq) beta-1,4-galactosyltransferase 2 [K07967; EC 2.4.1.22, 2.4.1.90, 2.4.1.38, 2.4.1.-]
  142089822: beta-1,4-galactosyltransferase 3-like isoform X1 [K07968; EC 2.4.1.90, 2.4.1.38, 2.4.1.-]
  B4GALT3 (142094199): (RefSeq) beta-1,4-galactosyltransferase 3 [K07968; EC 2.4.1.90, 2.4.1.38, 2.4.1.-]
  CHST10 (142074882): carbohydrate 3-sulfotransferase 10 [K09674; EC 2.8.2.-]
  B3GAT2 (142080232): (RefSeq) galactosylgalactosylxylosylprotein 3-beta-glucuronosyltransferase 2 [K10157; EC 2.4.1.135]

This pathway is Mannose type O-glycan biosynthesis - Calonectris borealis (Cory's shearwater).
KEGG pathway cbor00515
Class: Metabolism > Glycan biosynthesis and metabolism
